# Autophagy - other - Mizuhopecten yessoensis (Yesso scallop)
KEGG pathway myi04136
Organism: Mizuhopecten yessoensis (Yesso scallop) (Eukaryotes > Animals > other Protostomes > Mollusks)
Projected from a reference pathway through KEGG orthologs, so not all of it need apply to this organism.
Class: Cellular Processes > Transport and catabolism

Interactions and regulation (reference wiring, genes placed by orthology)
  110448552 [RAPTOR] binds 110448263 [MTOR].
  110448263 [MTOR] binds 110448549 [MLST8].
  The complex of 110448552 [RAPTOR] + 110448263 [MTOR] + 110448549 [MLST8] inhibits the complex of 110461903 [ULK2] + 110464747 [ATG13] + 110442768 [ATG101] by phosphorylation.
  The complex of 110448552 [RAPTOR] + 110448263 [MTOR] + 110448549 [MLST8] activates 110460319 [IGBP1].
  110460319 [IGBP1] activates 110457665 [PPP2C].
  110457665 [PPP2C] inhibits the complex of 110461903 [ULK2] + 110464747 [ATG13] + 110442768 [ATG101] by dephosphorylation.
  110461903 [ULK2] activates 110464747 [ATG13].
  110464747 [ATG13] binds 110442768 [ATG101].
  110455003 [PIK3C3] activates 1-Phosphatidyl-D-myo-inositol by phosphorylation.
  110466690 [ATG10L] activates 110455652 [ATG12].
  110459064 [ATG5] binds 110455652 [ATG12].
  110463199 [ATG16L1] binds the complex of 110455652 [ATG12] + 110459064 [ATG5].
  The complex of 110463199 [ATG16L1] + 110455652 [ATG12] + 110459064 [ATG5] indirectly activates 110464776 [GABARAP]/110462940 [GABARAP].
  The complex of 110463199 [ATG16L1] + 110455652 [ATG12] + 110459064 [ATG5] activates 110448079 [ATG3].
  110448079 [ATG3] activates 110464776 [GABARAP]/110462940 [GABARAP].
  110456193 [ATG4]/110461503 [ATG4] activates 110464776 [GABARAP]/110462940 [GABARAP].
  110456193 [ATG4]/110461503 [ATG4] inhibits the complex of 110464776 [GABARAP]/110462940 [GABARAP] + Phosphatidylethanolamine.
  110443348 [ATG7] activates 110455652 [ATG12] and 110464776 [GABARAP]/110462940 [GABARAP].

Genes
  110448552: regulatory-associated protein of mTOR-like isoform X1 [K07204]
  110448263: serine/threonine-protein kinase mTOR-like [K07203; EC 2.7.11.1]
  110448549: target of rapamycin complex subunit lst8-like [K08266]
  110461903: serine/threonine-protein kinase unc-51-like [K08269; EC 2.7.11.1]
  110464747: autophagy-related protein 13-like [K08331]
  110442768: autophagy-related protein 101-like isoform X1 [K19730]
  110460319: immunoglobulin-binding protein 1-like [K17606]
  110457665: serine/threonine-protein phosphatase 2A catalytic subunit beta isoform isoform X1 [K04382; EC 3.1.3.16]
  110461180: autophagy-related protein 9A-like [K17907]
  110454351: autophagy-related protein 2 homolog A-like isoform X1 [K17906]
  110448218: WD repeat domain phosphoinositide-interacting protein 2-like isoform X1 [K17908]
  110458887: beclin-1-like [K08334]
  110455003: phosphatidylinositol 3-kinase catalytic subunit type 3-like [K00914; EC 2.7.1.137]
  110457796: phosphoinositide 3-kinase regulatory subunit 4-like [K08333; EC 2.7.11.1]
  110455652: ubiquitin-like protein ATG12 [K08336]
  110459064: autophagy protein 5-like [K08339]
  110463199: autophagy-related protein 16-1-like [K17890]
  110443348: ubiquitin-like modifier-activating enzyme ATG7 [K08337]
  110466690: ubiquitin-like-conjugating enzyme ATG10 isoform X1 [K17888]
  110448079: ubiquitin-like-conjugating enzyme ATG3 [K08343]
  110464776: gamma-aminobutyric acid receptor-associated protein-like 2 [K08341]
  110462940: gamma-aminobutyric acid receptor-associated protein [K08341]
  110456193: uncharacterized protein LOC110456193 [K08342; EC 3.4.22.-]
  110461503: cysteine protease ATG4B-like [K08342; EC 3.4.22.-]
